One subsystem of KBase model GCF_000969645.2, a genome-scale metabolic model of Janthinobacterium sp. B9-8: 14 reactions and 15 genes.
The model file names no subsystems; reactions are grouped by the subsystem or pathway that their identifiers have in BiGG, VMH, KEGG or MetaCyc, so a group may be only a fragment of its pathway.

- CDP-glucose → H2O + CDP-4-dehydro-6-deoxy-D-glucose in the cytosol. CDPglucose 4,6-hydro-lyase (EC 4.2.1.45), encoded by VN23_RS20235. KEGG R02426.
- NADP + UDP-MurNAc ⇌ NADPH + H+ + UDP-N-acetylglucosamine enolpyruvate in the cytosol. UDP-N-acetylmuramate:NADP+ oxidoreductase (EC 1.1.1.158, 1.3.1.98), encoded by VN23_RS13745. KEGG R03192.
- UDP-N-acetylglucosamine + Phosphoenolpyruvate ⇌ Phosphate + UDP-N-acetylglucosamine enolpyruvate in the cytosol. Phosphoenolpyruvate:UDP-N-acetyl-D-glucosamine 1-carboxyvinyl-transferase (EC 2.5.1.7), encoded by VN23_RS18430. KEGG R00660.
- H2O + Chitobiose → 2 N-Acetyl-D-glucosamine in the cytosol. chitobiose N-acetylglucosaminohydrolase (EC 3.2.1.52), encoded by VN23_RS20390 and VN23_RS18345 and VN23_RS14865. KEGG R00022.
- Acetyl-CoA + D-Glucosamine1-phosphate → CoA + H+ + N-Acetyl-D-glucosamine1-phosphate in the cytosol. Acetyl-CoA:D-glucosamine-1-phosphate N-acetyltransferase (EC 2.3.1.157), encoded by VN23_RS18015. KEGG R05332.
- UTP + N-Acetyl-D-glucosamine1-phosphate ⇌ PPi + UDP-N-acetylglucosamine in the cytosol. UTP:N-acetyl-alpha-D-glucosamine-1-phosphate uridylyltransferase (EC 2.7.7.23), encoded by VN23_RS18015. KEGG R00416.
- H2O + UDP-N-acetylglucosamine → UDP + N-Acetyl-D-mannosamine in the cytosol. UDP-N-acetyl-D-glucosamine 2-epimerase (EC 3.2.1.183, 5.1.3.14), encoded by VN23_RS20270. KEGG R00414.
- H2O + Phosphoenolpyruvate + N-Acetyl-D-mannosamine → Phosphate + Neu5Ac in the cytosol. phosphoenolpyruvate:N-acetyl-D-mannosamine C-(1-carboxyvinyl)transferase (phosphate-hydrolysing, 2-carboxy-2-oxoethyl-forming) (EC 2.5.1.56, 4.1.3.19), encoded by VN23_RS03245. KEGG R01804.
- CTP + Neu5Ac → PPi + H+ + CMP-N-acetylneuraminate in the cytosol. CTP:N-acetylneuraminate cytidylyltransferase (EC 2.7.7.43), encoded by VN23_RS03240 and VN23_RS03235. KEGG R01117.
- ATP + N-Acetyl-D-mannosamine ⇌ ADP + H+ + N-Acetylmannosamine 6-phosphate in the cytosol. ATP:N-acyl-D-mannosamine 6-phosphotransferase (EC 2.7.1.60), encoded by VN23_RS06025. KEGG R02705.
- UDP-N-acetylglucosamine ⇌ UDP-N-acetyl-D-galactosamine in the cytosol. UDP-N-acetyl-D-glucosamine 4-epimerase (EC 5.1.3.2, 5.1.3.7), encoded by VN23_RS20995. KEGG R00418.
- UDP-N-acetylglucosamine ⇌ UDP-N-acetyl-D-mannosamine in the cytosol. UDP-N-acetyl-D-glucosamine 2-epimerase (EC 5.1.3.14), encoded by VN23_RS20270. KEGG R00420.
- D-Glucosamine1-phosphate ⇌ D-Glucosamine phosphate in the cytosol. D-Glucosamine 1-phosphate 1,6-phosphomutase (EC 5.4.2.10), encoded by VN23_RS13115. KEGG R02060.
- H2O + D-Glucosamine phosphate → NH3 + D-fructose-6-phosphate in the cytosol. D-glucosamine-6-phosphate aminohydrolase (ketol isomerizing) (EC 3.5.99.6), encoded by VN23_RS08575. KEGG R00765.

Subsystem: Amino sugar and nucleotide sugar metabolism